Type III secretion system in Methylomagnum ishizawai RS11D-Pr

Genome GCF_019670005.1 (Gammaproteobacteria); 6 of 37 orthologous groups present.

- FlgN, Flagellar biosynthesis/type III secretory pathway chaperone FlgN (COG3418): K5658_RS08420 (WP_221066499.1, 161 aa)
- MltE, Lytic murein transglycosylase or regulatory protein (may contain LysM/invasin domain), includes type III secretion system proteins IagB/IpgF/YsaH (COG0741): K5658_RS01290 (WP_246628539.1, 276 aa), K5658_RS03070 (WP_221065525.1, 694 aa), K5658_RS03710 (WP_221065642.1, 731 aa), K5658_RS08810 (WP_221066569.1, 229 aa), K5658_RS12395 (WP_221063445.1, 392 aa), K5658_RS19525 (WP_221064733.1, 478 aa)
- SctL, Flagellar biosynthesis/Type III secretion system stator protein FliH/YscL/OrgB/HrpE, SctL family (COG1317): K5658_RS11580 (WP_221063288.1, 277 aa)
- SctN, Flagellar biosynthesis/Type III secretion system ATPase FliI/YscN/InvC/EscN, SctN family (COG1157): K5658_RS11585 (WP_221063289.1, 450 aa)
- SctQ, Flagellar biosynthesis/Type III secretion system protein FliN/YscQ/SpaO/HrcQ, SctQ family (COG1886): K5658_RS20715 (WP_246628668.1, 105 aa)
- YlqH, Type III secretion system substrate exporter, FlhB-like (COG2257): K5658_RS04545 (WP_246628565.1, 105 aa)
Not found in this genome: LcrH (COG6021), LcrQ (COG6030), SctA (COG6009), SctB (COG6010), SctD (COG6011), SctE (COG5613), SctF (COG6012), SctG (COG3126), SctI (COG6013), SctJ (COG4669), SctK (COG6014), SctO (COG6015), SctP (COG6016), SctR (COG4790), SctS (COG4794), SctT (COG4791), SctU (COG4792), SctV (COG4789), SctW (COG6017), SycN (COG6023), TyeA (COG6024), YopE (COG6025), YopH (COG5599), YopM (COG4886), YopP (COG6026), YopR (COG6028), YopT (COG6029), YscB (COG6020), YscE (COG6019), YscG (COG6018), YscX (COG6022)
